MapMan bin: Cell wall organisation > cell wall proteins > hydroxyproline-rich glycoprotein activities > extensin activities > LRR-domain extensin
Species: Saccharum spontaneum
Database: MapMan bin assignment (PLAZA 5.0)
Identifier: 21.4.1.3.2
Parent bin: Cell wall organisation > cell wall proteins > hydroxyproline-rich glycoprotein activities > extensin activities

Genes assigned to this bin (30):
- Sspon.04G0018710-4D
- Sspon.04G0018710-3P
- Sspon.02G0028190-1A
- Sspon.02G0023570-1A
- Sspon.04G0018710-2B
- Sspon.07G0032210-1C
- Sspon.06G0019090-1A
- Sspon.04G0018710-4P
- Sspon.03G0014360-2C
- Sspon.03G0022210-2B
- Sspon.03G0012050-3C
- Sspon.04G0018710-1A
- Sspon.03G0012050-1A
- Sspon.03G0022210-1A
- Sspon.03G0022210-3C
- Sspon.02G0028190-2B
- Sspon.02G0023570-2D
- Sspon.04G0018710-1P
- Sspon.03G0012050-2B
- Sspon.04G0018710-2P
- Sspon.03G0014360-1A
- Sspon.07G0032210-2D
- Sspon.01G0048850-1B
- Sspon.01G0023970-2C
- Sspon.04G0018710-3C
- Sspon.06G0026840-1B
- Sspon.03G0022210-4D
- Sspon.01G0048850-2D
- Sspon.01G0023970-1A
- Sspon.02G0028190-3D
